A KEGG organism pathway
Organism: Oxalobacter formigenes (Prokaryotes > Bacteria > Betaproteobacteria > Oxalobacter)
Derived from the reference map by orthology, which does not show that the pathway is active here.

Reactions
D-Fructose 6-phosphate => D-Fructose 1,6-bisphosphate. ATP + D-Fructose 6-phosphate <=> ADP + D-Fructose 1,6-bisphosphate (R00756, EC 2.7.1.11). Catalysed by ATP-dependent phosphofructokinase / diphosphate-dependent phosphofructokinase: pfp (BRW83_2288).
D-Fructose 1,6-bisphosphate => D-Fructose 6-phosphate. D-Fructose 1,6-bisphosphate + H2O <=> D-Fructose 6-phosphate + Orthophosphate (R00762, EC 3.1.3.11). Catalysed by fructose-1,6-bisphosphatase I: fbp_1 (BRW83_0888).
D-Fructose 6-phosphate <=> D-Fructose 1,6-bisphosphate. Diphosphate + D-Fructose 6-phosphate <=> Orthophosphate + D-Fructose 1,6-bisphosphate (R00764, EC 2.7.1.90). Catalysed by ATP-dependent phosphofructokinase / diphosphate-dependent phosphofructokinase: pfp.
D-Fructose 1,6-bisphosphate <=> D-Glyceraldehyde 3-phosphate. D-Fructose 1,6-bisphosphate <=> Glycerone phosphate + D-Glyceraldehyde 3-phosphate (R01068, EC 4.1.2.13). Catalysed by fructose-bisphosphate aldolase, class II: fda (BRW83_0933).
D-Glyceraldehyde 3-phosphate <=> Glycerone phosphate (R01015, EC 5.3.1.1). Catalysed by triosephosphate isomerase (TIM): tpiA (BRW83_0731).
D-Fructose 1-phosphate <=> Glycerone phosphate + D-Glyceraldehyde (R02568, EC 4.1.2.13). Catalysed by fructose-bisphosphate aldolase, class II: fda.
D-Mannose => D-Mannose 6-phosphate. Protein N(pi)-phospho-L-histidine + D-Mannose <=> Protein histidine + D-Mannose 6-phosphate (R02630, EC 2.7.1.191). Catalysed by mannose PTS system EIIA component: manX (BRW83_0396).
2,4-Diketo-3-deoxy-L-fuconate => (S)-Lactate. 2,4-Diketo-3-deoxy-L-fuconate + H2O <=> (S)-Lactate + Pyruvate (R10691, EC 3.7.1.26). Catalysed by 2,4-didehydro-3-deoxy-L-rhamnonate hydrolase: BRW83_1430.
D-Sorbitol <=> D-Fructose. D-Sorbitol + NAD+ <=> D-Fructose + NADH + H+ (R00875, EC 1.1.1.14). Catalysed by L-iditol 2-dehydrogenase: gatD (BRW83_1074).
L-Fuculose 1-phosphate => (S)-Lactaldehyde + Glycerone phosphate. L-Fuculose 1-phosphate <=> Glycerone phosphate + (S)-Lactaldehyde (R02262, EC 4.1.2.17). Catalysed by L-fuculose-phosphate aldolase: fucA (BRW83_0422).

The pathway described above: Fructose and mannose metabolism - Oxalobacter formigenes
KEGG pathway ofo00051
Class: Metabolism > Carbohydrate metabolism
